A KEGG organism pathway
Organism: Sphingosinicella wutangchuni LY54 (Prokaryotes > Bacteria > Alphaproteobacteria > Sphingomonas)
Projected from a reference pathway through KEGG orthologs, so not all of it need apply to this organism.
Only part of this genome's gene assignments is listed here.

## Reactions
* Enzyme N6-(dihydrolipoyl)lysine => Enzyme N6-(lipoyl)lysine. Enzyme N6-(dihydrolipoyl)lysine + NAD+ <=> Enzyme N6-(lipoyl)lysine + NADH + H+ (R07618, EC 1.8.1.4). Catalysed by dihydrolipoyl dehydrogenase: lpdA (SH591_10060), lpdA (SH591_10235).
* (R)-Methylmalonyl-CoA <=> Succinyl-CoA (R00833, EC 5.4.99.2). Catalysed by methylmalonyl-CoA mutase: scpA (SH591_06055).
* (S)-3-Hydroxyisobutyrate <=> (S)-Methylmalonate semialdehyde. (S)-3-Hydroxyisobutyrate + NAD+ <=> (S)-Methylmalonate semialdehyde + NADH + H+ (R05066, EC 1.1.1.31). Catalysed by 3-hydroxyisobutyrate dehydrogenase: mmsB (SH591_04505).

Name of this pathway: Valine, leucine and isoleucine degradation - Sphingosinicella wutangchuni LY54
KEGG pathway swu00280
Class: Metabolism > Amino acid metabolism
